PlantSEED subsystem: Beta alanine biosynthesis

Organism: Gossypium raimondii. PlantSEED functional roles with their genes and reactions; genes were assigned by protein similarity to curated Arabidopsis enzymes.

Beta-ureidopropionase (EC 3.5.1.6)
  genes: Gorai.008G017500.1, Gorai.006G064500.1, Gorai.013G168600.1, Gorai.011G177000.1, Gorai.002G038200.1, Gorai.007G289000.1, Gorai.011G144100.1
  H2O + 2 H+ + 3-Ureidopropanoate => CO2 + NH3 + beta-Alanine
Dihydropyrimidine dehydrogenase (EC 1.3.1.2)
  genes: Gorai.006G191200.1
  NADP + Hydrouracil <=> NADPH + H+ + Uracil
Dihydropyrimidinase (EC 3.5.2.2)
  genes: Gorai.001G133200.1, Gorai.004G014900.1
  H2O + Hydrouracil <=> H+ + 3-Ureidopropanoate

Class: Amino acids

MetaCyc pathways covered: uracil degradation I (reductive)